Pyridoxine 5'-phosphate biosynthesis in Dufourea novaeangliae

Class: Cofactor biosynthesis. Proteins placed by automatic annotation (unreviewed entries).

Sub-pathway: pyridoxine 5'-phosphate from D-erythrose 4-phosphate
Step 3 of 5: phosphoserine transaminase (EC 2.6.1.52). Genes: WN55_00514 (A0A154PEZ0)
  O-phospho-L-serine + 2-oxoglutarate = 3-phosphooxypyruvate + L-glutamate [RHEA:14329]
  4-(phosphooxy)-L-threonine + 2-oxoglutarate = (R)-3-hydroxy-2-oxo-4-phosphooxybutanoate + L-glutamate [RHEA:16573]
